Amino acid metabolism > degradation > gamma-aminobutyrate (GABA)
Vaccinium macrocarpon, MapMan bin assignment (PLAZA 5.0)

Identifier: 4.2.2
Parent bin: Amino acid metabolism > degradation
Child terms with annotated genes: Amino acid metabolism > degradation > gamma-aminobutyrate (GABA) > gamma-aminobutyric acid pyruvate transaminase (1); Amino acid metabolism > degradation > gamma-aminobutyrate (GABA) > gamma-hydroxybutyrate formation (1)

Amino acid metabolism > degradation > gamma-aminobutyrate (GABA) > gamma-aminobutyric acid pyruvate transaminase (1):
vmacro09169

Amino acid metabolism > degradation > gamma-aminobutyrate (GABA) > gamma-hydroxybutyrate formation (1):
- vmacro14665
